Nitrotoluene degradation in Pyrobaculum aerophilum (strain ATCC 51768 / IM2 / DSM 7523 / JCM 9630 / NBRC 100827)
Subsystem of Path2Models BMID000000141600, a genome-scale metabolic model of Pyrobaculum aerophilum (strain ATCC 51768 / IM2 / DSM 7523 / JCM 9630 / NBRC 100827). It holds 2 reactions and 13 genes.
The model assigns no subsystems; reactions are grouped by the KEGG pathway of their KEGG reaction, so a group may be only a fragment of its pathway. Arrows are two-way because the pipeline did not curate directions.

1. R08035, EC 1.8.99.3
   2,4,6-triaminotoluene <-> 2,4-Diamino-6-hydroxylaminotoluene  (intracellular)
   Genes: dsrB or dsrA or PAE_RS08675 or dsrB

2. R08034, EC 1.12.7.2, 1.12.99.6, 1.2.7.1, 1.2.7.4, 1.2.99.2, 2.1.1.245
   2,4-Diamino-6-nitrotoluene <-> 2,4-Diamino-6-hydroxylaminotoluene  (intracellular)
   Genes: PAE_RS03415 or PAE_RS03420 or PAE_RS03425 or porB or porB or PAE_RS11190 or PAE_RS11195 or PAE_RS11200 or cutA or PAE_RS06330 or PAE_RS06335